One subsystem of Gut microbiome atlas model msp_0670, a genome-scale metabolic model of unclassified Oscillibacter (metagenomic species pangenome msp_0670): 23 reactions.
The model file names no subsystems; reactions are grouped by the subsystem or pathway that their identifiers have in BiGG, VMH, KEGG or MetaCyc, so a group may be only a fragment of its pathway.

1. L-Arginine iminohydrolase, EC 3.5.3.6
   H2O + L-Arginine → NH3 + Citrulline  (cytosol)

2. L-Arginine carboxy-lyase, EC 4.1.1.19
   L-Arginine + H+ → CO2 + Agmatine  (cytosol)

3. Agmatine iminohydrolase, EC 3.5.3.12
   H2O + Agmatine → NH3 + N-Carbamoylputrescine  (cytosol)

4. N-Carbamoylputrescine amidohydrolase, EC 3.5.1.53
   H2O + 2 H+ + N-Carbamoylputrescine → CO2 + NH3 + Putrescine  (cytosol)

5. Acetyl-CoA:alkane-alpha,omega-diamine N-acetyltransferase, EC 2.3.1.57
   Acetyl-CoA + Putrescine → CoA + H+ + N-Acetylputrescine  (cytosol)

6. putrescine:2-oxoglutarate aminotransferase, EC 2.6.1.29, 2.6.1.82
   2-Oxoglutarate + Putrescine ⇌ L-Glutamate + 4-Aminobutanal  (cytosol)

7. ATP:L-glutamate 5-phosphotransferase, EC 2.7.2.11
   ATP + L-Glutamate + H+ ⇌ ADP + L-Glutamyl 5-phosphate  (cytosol)

8. L-Glutamate-5-semialdehyde:NADP+ 5-oxidoreductase (phosphorylationg), EC 1.2.1.41
   NADP + Phosphate + L-Glutamate5-semialdehyde ⇌ NADPH + L-Glutamyl 5-phosphate  (cytosol)

9. Acetyl-CoA:L-glutamate N-acetyltransferase, EC 2.3.1.1
   Acetyl-CoA + L-Glutamate → CoA + H+ + N-Acetyl-L-glutamate  (cytosol)

10. N2-Acetyl-L-ornithine:L-glutamate N-acetyltransferase, EC 2.3.1.35
   L-Glutamate + N-Acetylornithine ⇌ Ornithine + N-Acetyl-L-glutamate  (cytosol)

11. L-Ornithine ammonia-lyase(cyclizing), EC 4.3.1.12
   Ornithine → NH3 + H+ + L-Proline  (cytosol)

12. L-Proline:NAD+ 5-oxidoreductase, EC 1.5.1.2
   NAD + L-Proline ⇌ NADH + H+ + 1-Pyrroline-5-carboxylate  (cytosol)

13. L-Proline:NADP+ 5-oxidoreductase, EC 1.5.1.2
   NADP + L-Proline ⇌ NADPH + H+ + 1-Pyrroline-5-carboxylate  (cytosol)

14. Carbamoyl-phosphate:L-ornithine carbamoyltransferase, EC 2.1.3.3
   Ornithine + Carbamoylphosphate → Phosphate + 2 H+ + Citrulline  (cytosol)

15. ATP:N-acetyl-L-glutamate 5-phosphotransferase, EC 2.7.2.8
   ATP + H+ + N-Acetyl-L-glutamate ⇌ ADP + n-acetylglutamyl-phosphate  (cytosol)

16. N-Acetyl-L-glutamate-5-semialdehyde:NADP+ 5-oxidoreductase, EC 1.2.1.38
   NADP + Phosphate + 2-Acetamido-5-oxopentanoate ⇌ NADPH + n-acetylglutamyl-phosphate  (cytosol)

17. N2-Acetyl-L-ornithine:2-oxoglutarate aminotransferase, EC 2.6.1.11
   2-Oxoglutarate + N-Acetylornithine ⇌ L-Glutamate + 2-Acetamido-5-oxopentanoate  (cytosol)

18. 4-aminobutanal:NAD+ 1-oxidoreductase, EC 1.2.1.19, 1.2.1.3
   H2O + NAD + 4-Aminobutanal → NADH + 2 H+ + GABA  (cytosol)

19. N2-Acetyl-L-ornithine amidohydrolase, EC 3.5.1.14, 3.5.1.16
   H2O + N-Acetylornithine → Acetate + Ornithine  (cytosol)

20. 4-Guanidinobutanamide amidohydrolase, EC 3.5.1.4
   H2O + 4-Guanidinobutanamide → NH3 + 4-Guanidinobutanoate  (cytosol)

21. trans-4-Hydroxy-L-proline:NAD+ 5-oxidoreductase, EC 1.5.1.2, 1.5.1.12
   NAD + trans-4-Hydroxy-L-proline ⇌ NADH + H+ + 3-Hydroxy-L-1-pyrroline-5-carboxylate  (cytosol)

22. trans-4-Hydroxy-L-proline:NADP+ 5-oxidoreductase, EC 1.5.1.2, 1.5.1.12
   NADP + trans-4-Hydroxy-L-proline ⇌ NADPH + H+ + 3-Hydroxy-L-1-pyrroline-5-carboxylate  (cytosol)

23. L-arginine:pyruvate aminotransferase, EC 2.6.1.84
   Pyruvate + L-Arginine ⇌ L-Alanine + 2-Oxo-5-guanidinopentanoate  (cytosol)

Subsystem: Arginine and proline metabolism